Organism: Lolium perenne
Source: MapMan bin assignment (PLAZA 5.0)

Genes assigned to this bin (1):
- V3.Lp_chr4_0G17018

MapMan bin: Coenzyme metabolism > chlorophyll metabolism > chlorophyll biosynthesis > magnesium-chelatase complex > component CHLI
Identifier: 7.13.1.1.3
Parent bin: Coenzyme metabolism > chlorophyll metabolism > chlorophyll biosynthesis > magnesium-chelatase complex
